Organism: Sus scrofa

Inferred computationally, by protein orthology, from the curated human pathway; names of forms and residue numbers follow that pathway's proteins.

Steps (the source gives no order):

Step 1: WWOX binds TFAP2C
Reaction: TFAP2C + WWOX => TFAP2C:WWOX
Compartment: cytosol
Where:
  TFAP2C:WWOX = complex of TFAP2C, WWOX
References, PMID: 17947476, 15548692

Step 2: KCTD1 binds TFAP2 homo- and heterodimers
Reaction: TFAP2 homo- and heterodimers + KCTD1 => TFAP2 homo- and heterodimers:KCTD1
Compartment: nucleoplasm
Where:
  TFAP2 homo- and heterodimers = complex of 2 TFAP2
  TFAP2 = any of TFAP2A, TFAP2B, TFAP2C, TFAP2D, TFAP2E
  TFAP2 homo- and heterodimers:KCTD1 = complex of TFAP2 homo- and heterodimers, KCTD1
References, PMID: 19115315
Follows, from another pathway: AP-2 (TFAP2) transcription factors form homo- and heterodimers

Step 3: SUMOylation of TFAP2C with SUMO1
Reaction: 2 SUMO1:C93-UBE2I + TFAP2C homodimer => SUMO1:TFAP2C homodimer + 2 UBE2I
Compartment: nucleoplasm
Enzyme or catalyst: SUMO1:C93-UBE2I, SUMO transferase activity (active unit: UBE2I)
Where:
  SUMO1:C93-UBE2I = complex of SUMO1-C93-UBE2I, UBE2I-G97-SUMO1
  SUMO1-C93-UBE2I: with S-(glycyl)-L-cysteine (Cys-Gly) at 93
  UBE2I-G97-SUMO1: with S-(glycyl)-L-cysteine (Cys-Gly) at 97
  TFAP2C homodimer = complex of 2 TFAP2C
  SUMO1:TFAP2C homodimer = complex of 2 monoSUMO1-K10-TFAP2C
  monoSUMO1-K10-TFAP2C: with sumoylated lysine at 10
References, PMID: 12072434
Follows, from another pathway: Transfer of SUMO1 from E1 to UBE2I (UBC9); AP-2 (TFAP2) transcription factors form homo- and heterodimers

Members (9): KCTD1, SUMO1, TFAP2A, TFAP2B, TFAP2C, TFAP2D, TFAP2E, UBE2I, WWOX

These steps make up the pathway: Negative regulation of activity of TFAP2 (AP-2) family transcription factors
Reactome R-SSC-8866904; GO: negative regulation of transcription by RNA polymerase II (GO:0000122)

Part of: Transcriptional regulation by the AP-2 (TFAP2) family of transcription factors

References, PMID: 23382213, 21375726, 25114211, 12072434, 24835590, 19115315, 20805990, 15548692